# Solute transport > carrier-mediated transport > MOP superfamily > MATE family > metal-citrate complex transporter (FRD)

Organism: Glycine max
Source: MapMan bin assignment (MapMan store resource 533)

Genes assigned to this bin (15):
- LOC100810327 (protein DETOXIFICATION 42)
- LOC102665577 (protein DETOXIFICATION 42)
- FRD3b (ferric reductase defective 3b)
- FRD3a (ferric reductase defective 3a)
- LOC100805918 (protein DETOXIFICATION 44, chloroplastic)
- LOC100791044 (protein DETOXIFICATION 45, chloroplastic)
- glyma.19g244000
- MATE (aluminum-activated citrate transporter)
- LOC100796603 (protein DETOXIFICATION 45, chloroplastic)
- glyma.12g122000
- LOC100797693 (protein DETOXIFICATION 44, chloroplastic)
- glyma.12g237400
- LOC100792203 (MATE family protein)
- MATE13 (citrate-proton symporter)
- LOC100780165 (protein DETOXIFICATION 42)

Identifier: 24.2.4.1.3
Parent bin: Solute transport > carrier-mediated transport > MOP superfamily > MATE family
